A KEGG organism pathway
Organism: Phormidium yuhuli (Prokaryotes > Bacteria > Cyanobacteriota > Phormidium)
Genes are placed on KEGG's reference pathway by orthology. The organism may not use every step.
Only part of this genome's gene assignments is listed here.

Genes:
- NEA10_04745: alpha-mannosidase [K01191; EC 3.2.1.24]
- NEA10_03750: GH116 family glycosyl hydrolase [K17108; EC 3.2.1.45]

Name of this pathway: Other glycan degradation - Phormidium yuhuli
KEGG pathway pyh00511
Class: Metabolism > Glycan biosynthesis and metabolism
